# Xylene degradation - Devosia neptuniae
KEGG pathway dnp00622
Organism: Devosia neptuniae (Prokaryotes > Bacteria > Alphaproteobacteria > Devosia)
Derived from the reference map by orthology, which does not show that the pathway is active here.
Class: Metabolism > Xenobiotics biodegradation and metabolism

Reactions:
* 4-Methylcatechol => 2-Hydroxy-5-methyl-cis,cis-muconic semialdehyde. 4-Methylcatechol + Oxygen <=> 2-Hydroxy-5-methyl-cis,cis-muconic semialdehyde (R05295, EC 1.13.11.2). Catalysed by catechol 2,3-dioxygenase: N8A98_05875.
* 2,3-Dihydroxytoluene => 2-Hydroxy-6-keto-2,4-heptadienoate. 2,3-Dihydroxytoluene + Oxygen <=> 2-Hydroxy-6-keto-2,4-heptadienoate (R04089, EC 1.13.11.2). Catalysed by catechol 2,3-dioxygenase: N8A98_05875.
